Valine, leucine and isoleucine degradation - Burkholderia pyrrocinia
KEGG pathway bpyr00280
Organism: Burkholderia pyrrocinia (Prokaryotes > Bacteria > Betaproteobacteria > Burkholderia)
Projected from a reference pathway through KEGG orthologs, so not all of it need apply to this organism.
Class: Metabolism > Amino acid metabolism

[Leucine degradation, leucine => acetoacetate + acetyl-CoA (module M00036, complete in this genome)]
(1) L-Leucine <=> 4-Methyl-2-oxopentanoate. L-Leucine + 2-Oxoglutarate <=> 4-Methyl-2-oxopentanoate + L-Glutamate (R01090, EC 2.6.1.42). Catalysed by branched-chain amino acid aminotransferase: ABD05_03205.
(2) 4-Methyl-2-oxopentanoate + Enzyme N6-(lipoyl)lysine => [Dihydrolipoyllysine-residue (2-methylpropanoyl)transferase] S-(3-methylbutanoyl)dihydrolipoyllysine. 4-Methyl-2-oxopentanoate + Thiamin diphosphate <=> 3-Methyl-1-hydroxybutyl-ThPP + CO2 (R07601, EC 1.2.4.4). Catalysed by 2-oxoisovalerate dehydrogenase E1 component subunit alpha: ABD05_11940; 2-oxoisovalerate dehydrogenase E1 component subunit beta: ABD05_11945. Then: 3-Methyl-1-hydroxybutyl-ThPP + Enzyme N6-(lipoyl)lysine <=> [Dihydrolipoyllysine-residue (2-methylpropanoyl)transferase] S-(3-methylbutanoyl)dihydrolipoyllysine + Thiamin diphosphate (R07602, EC 1.2.4.4). Catalysed by 2-oxoisovalerate dehydrogenase E1 component subunit alpha: ABD05_11940; 2-oxoisovalerate dehydrogenase E1 component subunit beta: ABD05_11945.
(3) [Dihydrolipoyllysine-residue (2-methylpropanoyl)transferase] S-(3-methylbutanoyl)dihydrolipoyllysine => 3-Methylbutanoyl-CoA + Enzyme N6-(dihydrolipoyl)lysine. 3-Methylbutanoyl-CoA + Enzyme N6-(dihydrolipoyl)lysine <=> CoA + [Dihydrolipoyllysine-residue (2-methylpropanoyl)transferase] S-(3-methylbutanoyl)dihydrolipoyllysine (R04097, EC 2.3.1.168). Catalysed by 2-oxoisovalerate dehydrogenase E2 component (dihydrolipoyl transacylase): ABD05_11950.
(4) Enzyme N6-(dihydrolipoyl)lysine => Enzyme N6-(lipoyl)lysine. Enzyme N6-(dihydrolipoyl)lysine + NAD+ <=> Enzyme N6-(lipoyl)lysine + NADH + H+ (R07618, EC 1.8.1.4). Catalysed by dihydrolipoyl dehydrogenase: ABD05_00590, ABD05_11955, ABD05_13345.
(5) From the product of step 3: 3-Methylbutanoyl-CoA => 3-Methylcrotonyl-CoA. 3-Methylbutanoyl-CoA + FAD <=> 3-Methylcrotonyl-CoA + FADH2 (R04095, EC 1.3.8.4, 1.3.8.7). Catalysed by acyl-CoA dehydrogenase: ABD05_14195, ABD05_20580, ABD05_29470, ABD05_33785; isovaleryl-CoA dehydrogenase: ABD05_23425.
(6) 3-Methylcrotonyl-CoA => 3-Methylglutaconyl-CoA. ATP + 3-Methylcrotonyl-CoA + HCO3- <=> ADP + Orthophosphate + 3-Methylglutaconyl-CoA (R04138, EC 6.4.1.4). Catalysed by 3-methylcrotonyl-CoA carboxylase alpha subunit: ABD05_23440; 3-methylcrotonyl-CoA carboxylase beta subunit: ABD05_23430.
(7) 3-Methylglutaconyl-CoA <=> (S)-3-Hydroxy-3-methylglutaryl-CoA. (S)-3-Hydroxy-3-methylglutaryl-CoA <=> 3-Methylglutaconyl-CoA + H2O (R02085, EC 4.2.1.18). Catalysed by methylglutaconyl-CoA hydratase: ABD05_23435, ABD05_27345.
(8) (S)-3-Hydroxy-3-methylglutaryl-CoA => Acetoacetate. (S)-3-Hydroxy-3-methylglutaryl-CoA <=> Acetyl-CoA + Acetoacetate (R01360, EC 4.1.3.4). Catalysed by hydroxymethylglutaryl-CoA lyase: ABD05_04835, ABD05_14390, ABD05_22400.

[Further reactions]
  3-Methyl-2-oxobutanoic acid + Thiamin diphosphate => 2-Methyl-1-hydroxypropyl-ThPP. 3-Methyl-2-oxobutanoic acid + Thiamin diphosphate <=> 2-Methyl-1-hydroxypropyl-ThPP + CO2 (R07599, EC 1.2.4.4). Catalysed by 2-oxoisovalerate dehydrogenase E1 component subunit alpha: ABD05_11940; 2-oxoisovalerate dehydrogenase E1 component subunit beta: ABD05_11945.
  2-Methyl-1-hydroxypropyl-ThPP + Enzyme N6-(lipoyl)lysine <=> [Dihydrolipoyllysine-residue (2-methylpropanoyl)transferase] S-(2-methylpropanoyl)dihydrolipoyllysine + Thiamin diphosphate (R07600, EC 1.2.4.4). Catalysed by 2-oxoisovalerate dehydrogenase E1 component subunit alpha: ABD05_11940; 2-oxoisovalerate dehydrogenase E1 component subunit beta: ABD05_11945.
  (S)-3-Methyl-2-oxopentanoic acid + Thiamin diphosphate => 2-Methyl-1-hydroxybutyl-ThPP. (S)-3-Methyl-2-oxopentanoic acid + Thiamin diphosphate <=> 2-Methyl-1-hydroxybutyl-ThPP + CO2 (R07603, EC 1.2.4.4). Catalysed by 2-oxoisovalerate dehydrogenase E1 component subunit alpha: ABD05_11940; 2-oxoisovalerate dehydrogenase E1 component subunit beta: ABD05_11945.
  Enzyme N6-(lipoyl)lysine + 2-Methyl-1-hydroxybutyl-ThPP => [Dihydrolipoyllysine-residue (2-methylpropanoyl)transferase] S-(2-methylbutanoyl)dihydrolipoyllysine + Thiamin diphosphate. 2-Methyl-1-hydroxybutyl-ThPP + Enzyme N6-(lipoyl)lysine <=> [Dihydrolipoyllysine-residue (2-methylpropanoyl)transferase] S-(2-methylbutanoyl)dihydrolipoyllysine + Thiamin diphosphate (R07604, EC 1.2.4.4). Catalysed by 2-oxoisovalerate dehydrogenase E1 component subunit alpha: ABD05_11940; 2-oxoisovalerate dehydrogenase E1 component subunit beta: ABD05_11945.
  [Dihydrolipoyllysine-residue (2-methylpropanoyl)transferase] S-(2-methylbutanoyl)dihydrolipoyllysine => (S)-2-Methylbutanoyl-CoA + Enzyme N6-(dihydrolipoyl)lysine. (S)-2-Methylbutanoyl-CoA + Enzyme N6-(dihydrolipoyl)lysine <=> CoA + [Dihydrolipoyllysine-residue (2-methylpropanoyl)transferase] S-(2-methylbutanoyl)dihydrolipoyllysine (R03174, EC 2.3.1.168). Catalysed by 2-oxoisovalerate dehydrogenase E2 component (dihydrolipoyl transacylase): ABD05_11950.
  (S)-2-Methylbutanoyl-CoA => 2-Methylbut-2-enoyl-CoA. (S)-2-Methylbutanoyl-CoA + Acceptor <=> 2-Methylbut-2-enoyl-CoA + Reduced acceptor (R03172, EC 1.3.8.7). Catalysed by acyl-CoA dehydrogenase: ABD05_14195, ABD05_20580, ABD05_29470, ABD05_33785.
  2-Methylbut-2-enoyl-CoA => (2S,3S)-3-Hydroxy-2-methylbutanoyl-CoA. (2S,3S)-3-Hydroxy-2-methylbutanoyl-CoA <=> 2-Methylbut-2-enoyl-CoA + H2O (R04204, EC 4.2.1.17). Catalysed by enoyl-CoA hydratase: ABD05_08295.
  2-Methylacetoacetyl-CoA => Propanoyl-CoA + Acetyl-CoA. Propanoyl-CoA + Acetyl-CoA <=> CoA + 2-Methylacetoacetyl-CoA (R00927, EC 2.3.1.16). Catalysed by acetyl-CoA acyltransferase: ABD05_03615, ABD05_15715, ABD05_27725, ABD05_27755.
  Acetyl-CoA <=> Acetoacetyl-CoA. 2 Acetyl-CoA <=> CoA + Acetoacetyl-CoA (R00238, EC 2.3.1.16, 2.3.1.9). Catalysed by acetyl-CoA C-acetyltransferase: ABD05_15715, ABD05_27725, ABD05_27755, ABD05_03895, ABD05_15085, ABD05_15130, ABD05_28520, ABD05_31260, ABD05_34715; acetyl-CoA acyltransferase: ABD05_03615, ABD05_15715, ABD05_27725, ABD05_27755.
  [Dihydrolipoyllysine-residue (2-methylpropanoyl)transferase] S-(2-methylpropanoyl)dihydrolipoyllysine => 2-Methylpropanoyl-CoA + Enzyme N6-(dihydrolipoyl)lysine. 2-Methylpropanoyl-CoA + Enzyme N6-(dihydrolipoyl)lysine <=> CoA + [Dihydrolipoyllysine-residue (2-methylpropanoyl)transferase] S-(2-methylpropanoyl)dihydrolipoyllysine (R02662, EC 2.3.1.168). Catalysed by 2-oxoisovalerate dehydrogenase E2 component (dihydrolipoyl transacylase): ABD05_11950.
  2-Methylpropanoyl-CoA => 2-Methylprop-2-enoyl-CoA. 2-Methylpropanoyl-CoA + Acceptor <=> 2-Methylprop-2-enoyl-CoA + Reduced acceptor (R02661, EC 1.3.8.7). Catalysed by acyl-CoA dehydrogenase: ABD05_14195, ABD05_20580, ABD05_29470, ABD05_33785.
  2-Methylprop-2-enoyl-CoA => (S)-3-Hydroxyisobutyryl-CoA. 2-Methylprop-2-enoyl-CoA + H2O <=> (S)-3-Hydroxyisobutyryl-CoA (R04224, EC 4.2.1.17). Catalysed by enoyl-CoA hydratase: ABD05_08295.
  (S)-3-Hydroxyisobutyrate <=> (S)-Methylmalonate semialdehyde. (S)-3-Hydroxyisobutyrate + NAD+ <=> (S)-Methylmalonate semialdehyde + NADH + H+ (R05066, EC 1.1.1.31). Catalysed by 3-hydroxyisobutyrate dehydrogenase: ABD05_16435, ABD05_24490.
  (S)-Methylmalonate semialdehyde => Methylmalonate. (S)-Methylmalonate semialdehyde + NAD+ + H2O <=> Methylmalonate + NADH + H+ (R03869, EC 1.2.1.3). Catalysed by aldehyde dehydrogenase (NAD+): ABD05_02115, ABD05_14905, ABD05_22530, ABD05_33230, ABD05_34095.
  3-Methylcrotonyl-CoA <=> 3-Hydroxyisovaleryl-CoA. 3-Hydroxyisovaleryl-CoA <=> 3-Methylcrotonyl-CoA + H2O (R04137, EC 4.2.1.17). Catalysed by enoyl-CoA hydratase: ABD05_08295.
  Acetoacetate <=> Acetoacetyl-CoA. Succinyl-CoA + Acetoacetate <=> Succinate + Acetoacetyl-CoA (R00410, EC 2.8.3.5). Catalysed by 3-oxoacid CoA-transferase subunit A: ABD05_13135; 3-oxoacid CoA-transferase subunit B: ABD05_13140.
  L-Valine <=> 3-Methyl-2-oxobutanoic acid. L-Valine + 2-Oxoglutarate <=> 3-Methyl-2-oxobutanoic acid + L-Glutamate (R01214, EC 2.6.1.42). Catalysed by branched-chain amino acid aminotransferase: ABD05_03205.
  2-Methyl-3-oxopropanoate => Propanoyl-CoA. 2-Methyl-3-oxopropanoate + CoA + NAD+ <=> Propanoyl-CoA + CO2 + NADH + H+ (R00922, EC 1.2.1.27). Catalysed by malonate-semialdehyde dehydrogenase (acetylating) / methylmalonate-semialdehyde dehydrogenase: ABD05_12975, ABD05_16430, ABD05_24485, ABD05_28925.
  L-Isoleucine <=> (S)-3-Methyl-2-oxopentanoic acid. L-Isoleucine + 2-Oxoglutarate <=> (S)-3-Methyl-2-oxopentanoic acid + L-Glutamate (R02199, EC 2.6.1.42). Catalysed by branched-chain amino acid aminotransferase: ABD05_03205.
  L-3-Aminoisobutanoate <=> (S)-Methylmalonate semialdehyde. L-Alanine + (S)-Methylmalonate semialdehyde <=> Pyruvate + L-3-Aminoisobutanoate (R04187, EC 2.6.1.18). Catalysed by beta-alanine--pyruvate transaminase: ABD05_28930.
  L-3-Aminoisobutanoate <=> (S)-Methylmalonate semialdehyde. L-3-Aminoisobutanoate + 2-Oxoglutarate <=> (S)-Methylmalonate semialdehyde + L-Glutamate (R04188, EC 2.6.1.22). Catalysed by 4-aminobutyrate aminotransferase / (S)-3-amino-2-methylpropionate transaminase / 5-aminovalerate transaminase: ABD05_25030.

[Modules complete in this genome]
  Leucine degradation, leucine => acetoacetate + acetyl-CoA (M00036)
